Prupe.6G242700 targets
Prunus persica, PlantRegMap

Method: promoter scan with the factor's binding motif, no further support

Genes with the motif in their promoter (382):
Prupe.1G001900, Prupe.1G010600, Prupe.1G027400, Prupe.1G033200, Prupe.1G039000, Prupe.1G047100, Prupe.1G048600, Prupe.1G064400, Prupe.1G070000, Prupe.1G070400, Prupe.1G076100, Prupe.1G080200, Prupe.1G082500, Prupe.1G087500, Prupe.1G089600, Prupe.1G094600, Prupe.1G113500, Prupe.1G117800, Prupe.1G121200, Prupe.1G126600, Prupe.1G134200, Prupe.1G139500, Prupe.1G144800, Prupe.1G146700, Prupe.1G147700,
Prupe.1G148100, Prupe.1G152500, Prupe.1G155100, Prupe.1G165100, Prupe.1G178700, Prupe.1G178800, Prupe.1G192200, Prupe.1G196800, Prupe.1G198400, Prupe.1G201500, Prupe.1G204000, Prupe.1G207200, Prupe.1G211900, Prupe.1G216500, Prupe.1G219500, Prupe.1G225600, Prupe.1G226600, Prupe.1G226700, Prupe.1G238300, Prupe.1G256500, Prupe.1G257300, Prupe.1G258100, Prupe.1G261100, Prupe.1G265300, Prupe.1G266400,
Prupe.1G266900, Prupe.1G268300, Prupe.1G277000, Prupe.1G277800, Prupe.1G280900, Prupe.1G290500, Prupe.1G293300, Prupe.1G293400, Prupe.1G298900, Prupe.1G299000, Prupe.1G301100, Prupe.1G306500, Prupe.1G308700, Prupe.1G312900, Prupe.1G316800, Prupe.1G324200, Prupe.1G334000, Prupe.1G339300, Prupe.1G348700, Prupe.1G348800, Prupe.1G357600, Prupe.1G359300, Prupe.1G363200, Prupe.1G364400, Prupe.1G380100,
Prupe.1G380300, Prupe.1G386400, Prupe.1G391100, Prupe.1G400200, Prupe.1G410400, Prupe.1G411600, Prupe.1G421100, Prupe.1G426800, Prupe.1G434500, Prupe.1G443200, Prupe.1G454700, Prupe.1G460900, Prupe.1G478900, Prupe.1G480700, Prupe.1G483200, Prupe.1G507200, Prupe.1G518400, Prupe.1G526100, Prupe.1G532300, Prupe.1G561500, Prupe.2G001200, Prupe.2G006200, Prupe.2G006400, Prupe.2G011300, Prupe.2G017200,
Prupe.2G021800, Prupe.2G026500, Prupe.2G041900, Prupe.2G042700, Prupe.2G052600, Prupe.2G061500, Prupe.2G063500, Prupe.2G074400, Prupe.2G084100, Prupe.2G105700, Prupe.2G110400, Prupe.2G112800, Prupe.2G127700, Prupe.2G130100, Prupe.2G130700, Prupe.2G131100, Prupe.2G131200, Prupe.2G132200, Prupe.2G132500, Prupe.2G136100, Prupe.2G144300, Prupe.2G151600, Prupe.2G169800, Prupe.2G173200, Prupe.2G179800,
Prupe.2G190900, Prupe.2G203700, Prupe.2G212000, Prupe.2G223700, Prupe.2G226300, Prupe.2G244900, Prupe.2G246600, Prupe.2G278100, Prupe.2G282600, Prupe.2G290100, Prupe.2G292300, Prupe.2G296200, Prupe.2G297300, Prupe.2G310000, Prupe.2G312300, Prupe.2G317700, Prupe.3G010900, Prupe.3G017300, Prupe.3G027500, Prupe.3G034600, Prupe.3G060500, Prupe.3G067500, Prupe.3G078300, Prupe.3G080800, Prupe.3G084000,
Prupe.3G087200, Prupe.3G087300, Prupe.3G091500, Prupe.3G095300, Prupe.3G103700, Prupe.3G104300, Prupe.3G113300, Prupe.3G127800, Prupe.3G134000, Prupe.3G147100, Prupe.3G147300, Prupe.3G158000, Prupe.3G159000, Prupe.3G163000, Prupe.3G164700, Prupe.3G165800, Prupe.3G173900, Prupe.3G188200, Prupe.3G192900, Prupe.3G194600, Prupe.3G199500, Prupe.3G214000, Prupe.3G226700, Prupe.3G239200, Prupe.3G244400,
Prupe.3G246600, Prupe.3G253600, Prupe.3G269000, Prupe.3G272000, Prupe.3G286800, Prupe.3G295800, Prupe.3G314900, Prupe.4G002300, Prupe.4G014400, Prupe.4G021300, Prupe.4G025000, Prupe.4G043500, Prupe.4G051500, Prupe.4G069000, Prupe.4G074200, Prupe.4G074300, Prupe.4G076200, Prupe.4G083600, Prupe.4G086300, Prupe.4G100000, Prupe.4G104900, Prupe.4G124600, Prupe.4G130800, Prupe.4G134400, Prupe.4G180600,
Prupe.4G212400, Prupe.4G222600, Prupe.4G224500, Prupe.4G226800, Prupe.4G227600, Prupe.4G234400, Prupe.4G249800, Prupe.4G258900, Prupe.4G262100, Prupe.4G267400, Prupe.4G280000, Prupe.4G282900, Prupe.5G003800, Prupe.5G015700, Prupe.5G025900, Prupe.5G038700, Prupe.5G045800, Prupe.5G046600, Prupe.5G051400, Prupe.5G060800, Prupe.5G074300, Prupe.5G090600, Prupe.5G094400, Prupe.5G095000, Prupe.5G096200,
Prupe.5G098700, Prupe.5G110200, Prupe.5G110500, Prupe.5G112100, Prupe.5G132300, Prupe.5G132700, Prupe.5G132800, Prupe.5G148100, Prupe.5G149100, Prupe.5G166600, Prupe.5G193100, Prupe.5G205300, Prupe.5G206800, Prupe.5G244900, Prupe.6G024800, Prupe.6G040900, Prupe.6G041600, Prupe.6G043000, Prupe.6G050200, Prupe.6G066500, Prupe.6G069100, Prupe.6G069700, Prupe.6G078400, Prupe.6G082600, Prupe.6G087700,
Prupe.6G089600, Prupe.6G094200, Prupe.6G098000, Prupe.6G098300, Prupe.6G107200, Prupe.6G107600, Prupe.6G108600, Prupe.6G119600, Prupe.6G121800, Prupe.6G124300, Prupe.6G125800, Prupe.6G155300, Prupe.6G156000, Prupe.6G157600, Prupe.6G162600, Prupe.6G215700, Prupe.6G219600, Prupe.6G226600, Prupe.6G226800, Prupe.6G239200, Prupe.6G248300, Prupe.6G256300, Prupe.6G259300, Prupe.6G261900, Prupe.6G273400,
Prupe.6G285700, Prupe.6G292900, Prupe.6G293100, Prupe.6G295100, Prupe.6G303400, Prupe.6G303600, Prupe.6G315800, Prupe.6G320000, Prupe.6G322300, Prupe.6G325600, Prupe.6G332800, Prupe.6G355900, Prupe.6G356100, Prupe.7G005100, Prupe.7G014400, Prupe.7G018200, Prupe.7G022100, Prupe.7G032000, Prupe.7G037500, Prupe.7G043700, Prupe.7G046500, Prupe.7G054100, Prupe.7G056800, Prupe.7G069500, Prupe.7G076500,
Prupe.7G082000, Prupe.7G086300, Prupe.7G090200, Prupe.7G091000, Prupe.7G097700, Prupe.7G098200, Prupe.7G106800, Prupe.7G109100, Prupe.7G111200, Prupe.7G114900, Prupe.7G146800, Prupe.7G148200, Prupe.7G150500, Prupe.7G155600, Prupe.7G160200, Prupe.7G161100, Prupe.7G167400, Prupe.7G174700, Prupe.7G184600, Prupe.7G190400, Prupe.7G195000, Prupe.7G210000, Prupe.7G216600, Prupe.7G225100, Prupe.7G227300,
Prupe.7G232100, Prupe.7G239200, Prupe.7G255500, Prupe.7G256000, Prupe.7G260700, Prupe.8G004600, Prupe.8G016900, Prupe.8G018300, Prupe.8G048100, Prupe.8G057700, Prupe.8G063600, Prupe.8G063700, Prupe.8G071800, Prupe.8G083100, Prupe.8G086600, Prupe.8G094600, Prupe.8G095300, Prupe.8G098700, Prupe.8G099600, Prupe.8G105700, Prupe.8G106300, Prupe.8G109700, Prupe.8G109800, Prupe.8G112500, Prupe.8G117200,
Prupe.8G123200, Prupe.8G125500, Prupe.8G126300, Prupe.8G131100, Prupe.8G136600, Prupe.8G140300, Prupe.8G141600, Prupe.8G146000, Prupe.8G152900, Prupe.8G156100, Prupe.8G156900, Prupe.8G182000, Prupe.8G186100, Prupe.8G187900, Prupe.8G189500, Prupe.8G197500, Prupe.8G198700, Prupe.8G217800, Prupe.8G228200, Prupe.8G238600, Prupe.8G240700, Prupe.8G242600, Prupe.8G251300, Prupe.8G253400, Prupe.8G258700,
Prupe.8G261900, Prupe.8G264600, Prupe.8G266700, Prupe.8G271100, Prupe.I000700, Prupe.I001400, Prupe.I005300
